Protein biosynthesis > mRNA quality control > NGD No-Go Decay > DOM34-HBS1 aberrant mRNA detection complex > component DOM34/LML1
Erigeron canadensis, MapMan bin assignment (PLAZA 5.0)

Identifier: 17.3.3.1.1
Parent bin: Protein biosynthesis > mRNA quality control > NGD No-Go Decay > DOM34-HBS1 aberrant mRNA detection complex

Genes assigned to this bin (1):
- ECA233G1402
